One subsystem of 2666100.4 (emmamglass/ProbioticsAndWomensHealth), a genome-scale metabolic model of Neisseria brasiliensis: 11 reactions and 15 genes.
The model file names no subsystems; reactions are grouped by the subsystem or pathway that their identifiers have in BiGG, VMH, KEGG or MetaCyc, so a group may be only a fragment of its pathway.
Identifiers like tci:A7K98_02185 are KEGG genes, often of other species, which seem to stand in for this genome's matching genes.

- Q + Succinate ⇌ QH2 + Fumarate in the cytosol. Complex_II (EC 1.3.5.1), encoded by tci:A7K98_02185 or nbl:GJV52_09330 or nbl:GJV52_09320 or nbl:GJV52_09315 or nbl:GJV52_09325 or lhk:LHK_02418.
- L-Malate ⇌ H2O + Fumarate in the cytosol. Fumarate Hydratase (EC 4.2.1.2), encoded by nbl:GJV52_00610 or nbl:GJV52_01155.
- NAD + L-Malate ⇌ NADH + Oxaloacetate + H+ in the cytosol. Malate Dehydrogenase (Nad) (EC 1.1.1.299, 1.1.1.37), encoded by nbl:GJV52_00980.
- H2O + Acetyl-CoA + Oxaloacetate → CoA + H+ + Citrate in the cytosol. Citrate Synthase (EC 2.3.3.1, 2.3.3.16, 2.3.3.3), encoded by nbl:GJV52_09340.
- Citrate ⇌ H2O + cis-Aconitate in the cytosol. Aconitate Hydratase (EC 4.2.1.3, 4.2.1.4), encoded by afa:UZ73_16120 or nbl:GJV52_01205.
- cis-Aconitate + H2O ⇌ Isocitrate in the cytosol. Aconitate Hydratase, Cytoplasmic, Putative / Citrate Hydro-Lyase/Aconitase, Putative (EC 4.2.1.3), encoded by afa:UZ73_16120 or nbl:GJV52_01205.
- NADP + Isocitrate ⇌ NADPH + H+ + Oxalosuccinate in the cytosol. Isocitrate:Nadp+ Oxidoreductase (EC 1.1.1.42), encoded by nbl:GJV52_10740.
- Oxalosuccinate + H+ → CO2 + 2-Oxoglutarate in the cytosol. IDH (ambiguous) (EC 1.1.1.42, 4.1.1.-), encoded by nbl:GJV52_10740.
- 2-Oxoglutarate + TPP + H+ → 3-Carboxy-1-hydroxypropyl-ThPP + CO2 in the cytosol. 2-Oxoglutarate Dehydrogenase E1 Component, Putative / Oxoglutarate Decarboxylase, Putative / Alpha-Ketoglutaric Dehydrogenase, Putative (EC 1.2.4.2), encoded by nbl:GJV52_09345.
- 3-Carboxy-1-hydroxypropyl-ThPP + Enzyme N6-(lipoyl)lysine ⇌ S-Succinyldihydrolipoamide-E + TPP in the cytosol. 2-oxoglutarate dehydrogenase E1 component, putative / oxoglutarate decarboxylase, putative / alpha-ketoglutaric dehydrogenase, putative (EC 1.2.4.2), encoded by nbl:GJV52_09345.
- Succinyl-CoA + Dihydrolipoamide-E ⇌ S-Succinyldihydrolipoamide-E + CoA in the cytosol. 2-oxoacid dehydrogenase family protein (EC 2.3.1.61), encoded by nbl:GJV52_09350.

Subsystem: Citrate cycle (TCA cycle)